Biosynthesis of various plant secondary metabolites - Prauserella marina
KEGG pathway pmad00999
Organism: Prauserella marina (Prokaryotes > Bacteria > Actinomycetota > Prauserella)
Derived from the reference map by orthology, which does not show that the pathway is active here.
Class: Metabolism > Biosynthesis of other secondary metabolites

## Reactions
  L-Methionine => S-Adenosyl-L-methionine. Orthophosphate + Diphosphate + S-Adenosyl-L-methionine <=> ATP + L-Methionine + H2O (R00177, EC 2.5.1.6). Catalysed by S-adenosylmethionine synthetase: BAY61_07630, BAY61_19920, BAY61_22790.
  cis-beta-D-Glucosyl-2-hydroxycinnamate => cis-2-Hydroxycinnamate. cis-beta-D-Glucosyl-2-hydroxycinnamate + H2O <=> cis-2-Hydroxycinnamate + D-Glucose (R04998, EC 3.2.1.21). Catalysed by beta-glucosidase: BAY61_17360.
